A KEGG organism pathway
Organism: Streptomyces griseofuscus (Prokaryotes > Bacteria > Actinomycetota > Streptomyces)
Derived from the reference map by orthology, which does not show that the pathway is active here.

[Reactions]
UDP-glucose => UDP-glucuronate. UDP-glucose + H2O + 2 NAD+ <=> UDP-glucuronate + 2 NADH + 2 H+ (R00286, EC 1.1.1.22). Catalysed by UDPglucose 6-dehydrogenase: HEP81_04765.
L-Ribulose 5-phosphate <=> D-Xylulose 5-phosphate (R05850, EC 5.1.3.4). Catalysed by L-ribulose-5-phosphate 4-epimerase: HEP81_00374.
D-Glucuronolactone <=> D-Glucarate. D-Glucuronolactone + NAD+ + 2 H2O <=> D-Glucarate + NADH + H+ (R02957, EC 1.2.1.3). Catalysed by aldehyde dehydrogenase (NAD+): HEP81_03058, HEP81_03553, HEP81_05430, HEP81_06066.
D-Glucarate <=> 5-Dehydro-4-deoxy-D-glucarate. D-Glucarate <=> 5-Dehydro-4-deoxy-D-glucarate + H2O (R02752, EC 4.2.1.40). Catalysed by glucarate dehydratase: HEP81_07418.
5-Dehydro-4-deoxy-D-glucarate <=> 2,5-Dioxopentanoate. 5-Dehydro-4-deoxy-D-glucarate <=> 2,5-Dioxopentanoate + H2O + CO2 (R02279, EC 4.2.1.41). Catalysed by 5-dehydro-4-deoxyglucarate dehydratase: HEP81_07417.
2,5-Dioxopentanoate <=> 2-Oxoglutarate. 2,5-Dioxopentanoate + NADP+ + H2O <=> 2-Oxoglutarate + NADPH + H+ (R00264, EC 1.2.1.3). Catalysed by aldehyde dehydrogenase (NAD+): HEP81_03058, HEP81_03553, HEP81_05430, HEP81_06066.
D-Glucarate <=> 2-Dehydro-3-deoxy-D-glucarate. D-Glucarate <=> 2-Dehydro-3-deoxy-D-glucarate + H2O (R08056, EC 4.2.1.40). Catalysed by glucarate dehydratase: HEP81_07418.
D-Galacturonate => D-Galactaro-1,5-lactone. D-Galacturonate + NAD+ <=> D-Galactaro-1,5-lactone + NADH + H+ (R10841, EC 1.1.1.203). Catalysed by uronate dehydrogenase: HEP81_07416.

[Compounds on the reference map, across all species]
Pyruvate; 2-Oxoglutarate; UDP-glucose; Ascorbate; GDP-mannose; myo-Inositol; UDP-glucuronate; D-Glucuronate; D-Arabinose; D-Xylulose 5-phosphate; L-Arabinose; D-Galacturonate; 2,5-Dioxopentanoate; L-Arabinonate; D-Tagaturonate; UDP-D-galacturonate; 3-Dehydro-L-gulonate; D-Arabinono-1,4-lactone; 5-Dehydro-4-deoxy-D-glucarate; 2-Dehydro-3-deoxy-L-arabinonate; L-Gulonate; D-Glucarate; D-Arabinonate; D-Galactarate; L-Gulono-1,4-lactone; Monodehydroascorbate; L-Ribulose 5-phosphate; L-Arabinono-1,4-lactone; L-Galactono-1,4-lactone; 2-Hydroxy-3-oxopropanoate; Threonate; L-Galactose; GDP-L-galactose; D-Glucuronolactone; beta-D-Glucuronoside; 3-Dehydro-L-threonate; L-xylo-Hexulonolactone; L-Xylulose 5-phosphate; 2-Dehydro-3-deoxy-D-xylonate; 2-Dehydro-3-deoxy-D-glucarate; 1-Phospho-alpha-D-galacturonate; (4R,5S)-4,5,6-Trihydroxy-2,3-dioxohexanoate; D-Glucuronate 1-phosphate; L-Xylonate; L-Lyxonate; Dehydroascorbate; Dehydro-D-arabinono-1,4-lactone; 3-Dehydro-L-gulonate 6-phosphate; L-Gulose; L-Gulose 1-phosphate; GDP-L-gulose; beta-L-Galactose 1-phosphate; L-Galactonate; L-Ascorbate 6-phosphate; D-Galactaro-1,5-lactone; D-Galactaro-1,4-lactone; L-Galactono-1,5-lactone

This pathway is Ascorbate and aldarate metabolism - Streptomyces griseofuscus.
KEGG pathway sgf00053
Class: Metabolism > Carbohydrate metabolism

[Related pathways]
Citrate cycle (TCA cycle); Pentose and glucuronate interconversions; Fructose and mannose metabolism; Amino sugar and nucleotide sugar metabolism; Glyoxylate and dicarboxylate metabolism
